Pathway: Citrate cycle (TCA cycle) - Xanthomonas medicagonis
KEGG pathway xmd00020
Organism: Xanthomonas medicagonis (Prokaryotes > Bacteria > other Gammaproteobacteria > Xanthomonas)
Projected from a reference pathway through KEGG orthologs, so not all of it need apply to this organism.
Only part of this genome's gene assignments is listed here.
Class: Metabolism > Carbohydrate metabolism

The citrate cycle (TCA cycle, Krebs cycle) is an important aerobic pathway for the final steps of the oxidation of carbohydrates and fatty acids. The cycle starts with acetyl-CoA, the activated form of acetate, derived from glycolysis and pyruvate oxidation for carbohydrates and from beta oxidation of fatty acids. The two-carbon acetyl group in acetyl-CoA is transferred to the four-carbon compound of oxaloacetate to form the six-carbon compound of citrate. In a series of reactions two carbons in citrate are oxidized to CO2 and the reaction pathway supplies NADH for use in the oxidative phosphorylation and other metabolic processes. The pathway also supplies important precursor metabolites including 2-oxoglutarate. At the end of the cycle the remaining four-carbon part is transformed back to oxaloacetate. According to the genome sequence data, many organisms seem to lack genes for the full cycle, but contain genes for specific segments.

## Citrate cycle (TCA cycle, Krebs cycle) (module M00009, complete in this genome)
Step 1: Acetyl-CoA + Oxaloacetate <=> Citrate. Citrate + CoA <=> Acetyl-CoA + H2O + Oxaloacetate (R00351, EC 2.3.3.1, 2.3.3.5). Catalysed by citrate synthase: AB3X07_05360, AB3X07_16925; 2-methylcitrate synthase: prpC (AB3X07_16910).
Step 2: Citrate <=> Isocitrate. Citrate <=> cis-Aconitate + H2O (R01325, EC 4.2.1.3). Catalysed by aconitate hydratase 2 / 2-methylisocitrate dehydratase: acnB (AB3X07_11930); aconitate hydratase A / 2-methylisocitrate dehydratase: acnA (AB3X07_11945). Then: Isocitrate <=> cis-Aconitate + H2O (R01900, EC 4.2.1.3). Catalysed by aconitate hydratase 2 / 2-methylisocitrate dehydratase: acnB; aconitate hydratase A / 2-methylisocitrate dehydratase: acnA. Alternatively: Citrate <=> Isocitrate (R01324, EC 4.2.1.3). Catalysed by aconitate hydratase 2 / 2-methylisocitrate dehydratase: acnB; aconitate hydratase A / 2-methylisocitrate dehydratase: acnA.
Step 3: Isocitrate => 2-Oxoglutarate. Isocitrate + NADP+ <=> Oxalosuccinate + NADPH + H+ (R01899, EC 1.1.1.42). Catalysed by isocitrate dehydrogenase: AB3X07_03120. Then: Oxalosuccinate <=> 2-Oxoglutarate + CO2 (R00268, EC 1.1.1.42). Catalysed by isocitrate dehydrogenase: AB3X07_03120. Alternatively: Isocitrate + NADP+ <=> 2-Oxoglutarate + CO2 + NADPH + H+ (R00267, EC 1.1.1.42). Catalysed by isocitrate dehydrogenase: AB3X07_03120. Alternatively: Isocitrate + NAD+ <=> 2-Oxoglutarate + CO2 + NADH + H+ (R00709, EC 1.1.1.41). Catalysed by isocitrate dehydrogenase (NAD+): AB3X07_17435.
Step 4: 2-Oxoglutarate + Enzyme N6-(lipoyl)lysine => [Dihydrolipoyllysine-residue succinyltransferase] S-succinyldihydrolipoyllysine. 2-Oxoglutarate + Thiamin diphosphate <=> 3-Carboxy-1-hydroxypropyl-ThPP + CO2 (R00621, EC 1.2.4.2). Catalysed by 2-oxoglutarate dehydrogenase E1 component: AB3X07_09405. Then: 3-Carboxy-1-hydroxypropyl-ThPP + Enzyme N6-(lipoyl)lysine <=> [Dihydrolipoyllysine-residue succinyltransferase] S-succinyldihydrolipoyllysine + Thiamin diphosphate (R03316, EC 1.2.4.2). Catalysed by 2-oxoglutarate dehydrogenase E1 component: AB3X07_09405. Alternatively: 2-Oxoglutarate + Enzyme N6-(lipoyl)lysine <=> [Dihydrolipoyllysine-residue succinyltransferase] S-succinyldihydrolipoyllysine + CO2 (R01700, EC 1.2.4.2). Catalysed by 2-oxoglutarate dehydrogenase E1 component: AB3X07_09405.
Step 5: [Dihydrolipoyllysine-residue succinyltransferase] S-succinyldihydrolipoyllysine <=> Succinyl-CoA + Enzyme N6-(dihydrolipoyl)lysine. Succinyl-CoA + Enzyme N6-(dihydrolipoyl)lysine <=> CoA + [Dihydrolipoyllysine-residue succinyltransferase] S-succinyldihydrolipoyllysine (R02570, EC 2.3.1.61). Catalysed by 2-oxoglutarate dehydrogenase E2 component (dihydrolipoamide succinyltransferase): sucB (AB3X07_09400).
Step 6: Enzyme N6-(dihydrolipoyl)lysine <=> Enzyme N6-(lipoyl)lysine. Enzyme N6-(dihydrolipoyl)lysine + NAD+ <=> Enzyme N6-(lipoyl)lysine + NADH + H+ (R07618, EC 1.8.1.4). Catalysed by dihydrolipoyl dehydrogenase: lpdA (AB3X07_09395), lpdA (AB3X07_19700).
Step 7: Succinyl-CoA <=> Succinate. ATP + Succinate + CoA <=> ADP + Orthophosphate + Succinyl-CoA (R00405, EC 6.2.1.5). Catalysed by succinyl-CoA synthetase alpha subunit: sucD (AB3X07_06150); succinyl-CoA synthetase beta subunit: sucC (AB3X07_06145). Alternatively: Succinyl-CoA + Acetate <=> Acetyl-CoA + Succinate (R10343, EC 2.8.3.18). Catalysed by succinyl-CoA:acetate CoA-transferase: AB3X07_20455.
Step 8: Succinate <=> Fumarate. Quinone + Succinate <=> Hydroquinone + Fumarate (R02164, EC 1.3.5.1). Catalysed by succinate dehydrogenase flavoprotein subunit: sdhA (AB3X07_13190); succinate dehydrogenase iron-sulfur subunit: AB3X07_13185; succinate dehydrogenase cytochrome b subunit: sdhC (AB3X07_13200); succinate dehydrogenase membrane anchor subunit: sdhD (AB3X07_13195).
Step 9: Fumarate <=> (S)-Malate. (S)-Malate <=> Fumarate + H2O (R01082, EC 4.2.1.2). Catalysed by fumarate hydratase, class I: AB3X07_09080; fumarate hydratase, class II: AB3X07_09455.
Step 10: (S)-Malate <=> Oxaloacetate. (S)-Malate + NAD+ <=> Oxaloacetate + NADH + H+ (R00342, EC 1.1.1.37). Catalysed by malate dehydrogenase: AB3X07_17710.

## Pyruvate oxidation, pyruvate => acetyl-CoA (module M00307, complete in this genome)
Step 1: Pyruvate + Thiamin diphosphate => 2-(alpha-Hydroxyethyl)thiamine diphosphate. Pyruvate + Thiamin diphosphate <=> 2-(alpha-Hydroxyethyl)thiamine diphosphate + CO2 (R00014, EC 1.2.4.1). Catalysed by pyruvate dehydrogenase E1 component: aceE (AB3X07_20375).
Step 2: 2-(alpha-Hydroxyethyl)thiamine diphosphate + Enzyme N6-(lipoyl)lysine <=> [Dihydrolipoyllysine-residue acetyltransferase] S-acetyldihydrolipoyllysine + Thiamin diphosphate (R03270, EC 1.2.4.1). Catalysed by pyruvate dehydrogenase E1 component: aceE.
Step 3: [Dihydrolipoyllysine-residue acetyltransferase] S-acetyldihydrolipoyllysine <=> Acetyl-CoA + Enzyme N6-(dihydrolipoyl)lysine. Acetyl-CoA + Enzyme N6-(dihydrolipoyl)lysine <=> CoA + [Dihydrolipoyllysine-residue acetyltransferase] S-acetyldihydrolipoyllysine (R02569, EC 2.3.1.12). Catalysed by pyruvate dehydrogenase E2 component (dihydrolipoyllysine-residue acetyltransferase): aceF (AB3X07_19705).
- Alternative to steps 1-3: Pyruvate => Acetyl-CoA. Pyruvate + CoA + NAD+ <=> Acetyl-CoA + CO2 + NADH + H+ (R00209, EC 1.2.1.104). Catalysed by pyruvate dehydrogenase E1 component: aceE; dihydrolipoyl dehydrogenase: lpdA; pyruvate dehydrogenase E2 component (dihydrolipoyllysine-residue acetyltransferase): aceF.
Step 4: Enzyme N6-(dihydrolipoyl)lysine <=> Enzyme N6-(lipoyl)lysine. Reaction R07618 (lpdA), as in step 6 of module M00009.

## Modules complete in this genome
- Citrate cycle, first carbon oxidation, oxaloacetate => 2-oxoglutarate (M00010)
- Citrate cycle, second carbon oxidation, 2-oxoglutarate => oxaloacetate (M00011)
- Citrate cycle (TCA cycle, Krebs cycle) (M00009)
- Pyruvate oxidation, pyruvate => acetyl-CoA (M00307)
- Methylcitrate cycle (M00982)
